A KEGG organism pathway
Organism: Mycolicibacterium smegmatis MC2 155 (Prokaryotes > Bacteria > Actinomycetota > Mycolicibacterium)
Derived from the reference map by orthology, which does not show that the pathway is active here.

Reaction sequence 1:
1) 3-Phospho-D-glycerate => 3-Phosphonooxypyruvate. 3-Phospho-D-glycerate + NAD+ <=> 3-Phosphonooxypyruvate + NADH + H+ (R01513, EC 1.1.1.95). Catalysed by D-3-phosphoglycerate dehydrogenase / 2-oxoglutarate reductase: serA (MSMEI_2318).
2) 3-Phosphonooxypyruvate => O-Phospho-L-serine. O-Phospho-L-serine + 2-Oxoglutarate <=> 3-Phosphonooxypyruvate + L-Glutamate (R04173, EC 2.6.1.52). Catalysed by phosphoserine aminotransferase: serC (MSMEI_5534).
3) O-Phospho-L-serine => L-Serine. O-Phospho-L-serine + H2O <=> L-Serine + Orthophosphate (R00582, EC 3.1.3.3). Catalysed by phosphoserine phosphatase: serB2 (MSMEI_1012), serB2 (MSMEI_2263).

Reaction sequence 2:
1) 5-Amino-6-(1-D-ribitylamino)uracil => 5-Amino-5-(4-hydroxybenzyl)-6-(D-ribitylimino)-5,6-dihydrouracil. 5-Amino-6-(1-D-ribitylamino)uracil + L-Tyrosine + S-Adenosyl-L-methionine <=> 5-Amino-5-(4-hydroxybenzyl)-6-(D-ribitylimino)-5,6-dihydrouracil + Iminoglycine + L-Methionine + 5'-Deoxyadenosine (R12161, EC 2.5.1.147). Catalysed by FO synthase: fbiC (MSMEI_4998).
2) 5-Amino-5-(4-hydroxybenzyl)-6-(D-ribitylimino)-5,6-dihydrouracil => 7,8-Didemethyl-8-hydroxy-5-deazariboflavin. 5-Amino-5-(4-hydroxybenzyl)-6-(D-ribitylimino)-5,6-dihydrouracil + S-Adenosyl-L-methionine <=> 7,8-Didemethyl-8-hydroxy-5-deazariboflavin + Ammonia + L-Methionine + 5'-Deoxyadenosine (R12162, EC 4.3.1.32). Catalysed by FO synthase: fbiC.
3) New starting compound: (2S)-2-Phospholactate => (2S)-Lactyl-2-diphospho-5'-guanosine. (2S)-2-Phospholactate + GTP <=> (2S)-Lactyl-2-diphospho-5'-guanosine + Diphosphate (R09397, EC 2.7.7.68). Catalysed by 2-phospho-L-lactate/phosphoenolpyruvate guanylyltransferase: MSMEI_2332.
4) (2S)-Lactyl-2-diphospho-5'-guanosine + 7,8-Didemethyl-8-hydroxy-5-deazariboflavin => Coenzyme F420-0. 7,8-Didemethyl-8-hydroxy-5-deazariboflavin + (2S)-Lactyl-2-diphospho-5'-guanosine <=> Coenzyme F420-0 + GMP (R09398, EC 2.7.8.28). Catalysed by LPPG:FO 2-phospho-L-lactate transferase: cofD (MSMEI_1787).
5) Coenzyme F420-0 => Coenzyme F420-1. Coenzyme F420-0 + GTP + L-Glutamate <=> Coenzyme F420-1 + GDP + Orthophosphate (R09399, EC 6.3.2.31). Catalysed by dehydro coenzyme F420 reductase / coenzyme F420-0:L-glutamate ligase / coenzyme F420-1:gamma-L-glutamate ligase: cofE (MSMEI_1786).
6) Coenzyme F420-1 => Coenzyme F420. Coenzyme F420-1 + GTP + L-Glutamate <=> Coenzyme F420 + GDP + Orthophosphate (R09400, EC 6.3.2.34). Catalysed by dehydro coenzyme F420 reductase / coenzyme F420-0:L-glutamate ligase / coenzyme F420-1:gamma-L-glutamate ligase: cofE.

Reaction sequence 3 (genes listed for only part of it):
1) D-Ribulose 5-phosphate + Formaldehyde => D-arabino-Hex-3-ulose 6-phosphate. Reaction R05338. No gene is listed for this step.
2) D-arabino-Hex-3-ulose 6-phosphate => D-Fructose 6-phosphate. Reaction R05339. No gene is listed for this step.
3) D-Fructose 6-phosphate => D-Fructose 1,6-bisphosphate. ATP + D-Fructose 6-phosphate <=> ADP + D-Fructose 1,6-bisphosphate (R00756, EC 2.7.1.11). Catalysed by 6-phosphofructokinase 2: pfkB (MSMEI_3857); ATP-dependent phosphofructokinase / diphosphate-dependent phosphofructokinase: pfkA (MSMEI_2306).
4) D-Fructose 1,6-bisphosphate <=> D-Glyceraldehyde 3-phosphate. D-Fructose 1,6-bisphosphate <=> Glycerone phosphate + D-Glyceraldehyde 3-phosphate (R01068, EC 4.1.2.13). Catalysed by fructose-bisphosphate aldolase, class I: MSMEI_3427; fructose-bisphosphate aldolase, class II: fba (MSMEI_0736), MSMEI_1336.

Further reactions:
  Glycine => L-Serine. 5,10-Methylenetetrahydrofolate + Glycine + H2O <=> Tetrahydrofolate + L-Serine (R00945, EC 2.1.2.1). Catalysed by glycine hydroxymethyltransferase: MSMEI_5111.
  2-Phospho-D-glycerate <=> Phosphoenolpyruvate. 2-Phospho-D-glycerate <=> Phosphoenolpyruvate + H2O (R00658, EC 4.2.1.11). Catalysed by enolase 1/2/3: eno (MSMEI_5267).
  Phosphoenolpyruvate => Oxaloacetate. Orthophosphate + Oxaloacetate <=> H2O + Phosphoenolpyruvate + CO2 (R00345, EC 4.1.1.31). Catalysed by phosphoenolpyruvate carboxylase: MSMEI_3019.
  5,10-Methylenetetrahydromethanopterin => 5-Methyl-5,6,7,8-tetrahydromethanopterin. 5,10-Methylenetetrahydromethanopterin + Reduced coenzyme F420 <=> 5-Methyl-5,6,7,8-tetrahydromethanopterin + Coenzyme F420 (R04464, EC 1.5.98.2). Catalysed by 5,10-methylenetetrahydromethanopterin reductase: MSMEI_2056, MSMEI_2395, MSMEI_3365.
  Acetate <=> Acetyl phosphate. ATP + Acetate <=> ADP + Acetyl phosphate (R00315, EC 2.7.2.1). Catalysed by acetate kinase: ackA (MSMEI_0768).
  Acetyl phosphate <=> Acetyl-CoA. Acetyl-CoA + Orthophosphate <=> CoA + Acetyl phosphate (R00230, EC 2.3.1.8). Catalysed by phosphate acetyltransferase: pta (MSMEI_0767).
  Acetate <=> Acetyl-CoA. ATP + Acetate + CoA <=> AMP + Diphosphate + Acetyl-CoA (R00235, EC 6.2.1.1). Catalysed by acetyl-CoA synthetase: MSMEI_0700, MSMEI_3893, MSMEI_5500, acsA (MSMEI_6020).
  D-Fructose 1,6-bisphosphate => D-Fructose 6-phosphate. D-Fructose 1,6-bisphosphate + H2O <=> D-Fructose 6-phosphate + Orthophosphate (R00762, EC 3.1.3.11). Catalysed by fructose-1,6-bisphosphatase II: glpX (MSMEI_5101).
  L-Serine => 5,10-Methylenetetrahydromethanopterin. L-Serine + 5,6,7,8-Tetrahydromethanopterin <=> 5,10-Methylenetetrahydromethanopterin + Glycine + H2O (R09099, EC 2.1.2.1). Catalysed by glycine hydroxymethyltransferase: MSMEI_5111.
  2-Phospho-D-glycerate <=> 3-Phospho-D-glycerate (R01518, EC 5.4.2.11). Catalysed by 2,3-bisphosphoglycerate-dependent phosphoglycerate mutase: gpmA (MSMEI_0912), MSMEI_6172.
  Phosphoenolpyruvate => Enolpyruvoyl-2-diphospho-5'-guanosine. Phosphoenolpyruvate + GTP <=> Enolpyruvoyl-2-diphospho-5'-guanosine + Diphosphate (R12646, EC 2.7.7.105). Catalysed by 2-phospho-L-lactate/phosphoenolpyruvate guanylyltransferase: MSMEI_2332.
  Enolpyruvoyl-2-diphospho-5'-guanosine + 7,8-Didemethyl-8-hydroxy-5-deazariboflavin => Dehydro coenzyme F420-0. Enolpyruvoyl-2-diphospho-5'-guanosine + 7,8-Didemethyl-8-hydroxy-5-deazariboflavin <=> GMP + Dehydro coenzyme F420-0 (R12648, EC 2.7.8.28). Catalysed by LPPG:FO 2-phospho-L-lactate transferase: cofD.
  Dehydro coenzyme F420-0 => Coenzyme F420-0. Coenzyme F420-0 + FMN <=> Dehydro coenzyme F420-0 + Reduced FMN (R12720, EC 1.3.8.17). Catalysed by dehydro coenzyme F420 reductase / coenzyme F420-0:L-glutamate ligase / coenzyme F420-1:gamma-L-glutamate ligase: cofE.
  Formate => CO2. Formate + NAD+ <=> H+ + CO2 + NADH (R00519, EC 1.17.1.9). Catalysed by formate dehydrogenase major subunit: MSMEI_0158, MSMEI_1807, MSMEI_1809; formate dehydrogenase iron-sulfur subunit: MSMEI_0157, MSMEI_1805; formate dehydrogenase subunit delta: MSMEI_0159; formate dehydrogenase subunit gamma: MSMEI_0156.
  Pyruvate => Phosphoenolpyruvate. ATP + Pyruvate + H2O <=> AMP + Phosphoenolpyruvate + Orthophosphate (R00199, EC 2.7.9.2). Catalysed by pyruvate, water dikinase: MSMEI_3843.
  Formaldehyde => Formate + Methanol. 2 Formaldehyde + H2O <=> Formate + Methanol (R00614, EC 1.2.98.1). Catalysed by formaldehyde dismutase / methanol dehydrogenase: MSMEI_6081.
  S-(Hydroxymethyl)glutathione => S-Formylglutathione. S-(Hydroxymethyl)glutathione + NAD+ <=> S-Formylglutathione + NADH + H+ (R06983, EC 1.1.1.284). Catalysed by S-(hydroxymethyl)glutathione dehydrogenase / alcohol dehydrogenase: adhB (MSMEI_0210), adhB (MSMEI_5707).
  Methylamine => N-Methyl-L-glutamate. Methylamine + L-Glutamate <=> Ammonia + N-Methyl-L-glutamate (R01586, EC 2.1.1.21). Catalysed by methylamine---glutamate N-methyltransferase subunit A: MSMEI_6099; methylamine---glutamate N-methyltransferase subunit B: MSMEI_6100; methylamine---glutamate N-methyltransferase subunit C: MSMEI_5443, MSMEI_6101.

The pathway described above: Methane metabolism - Mycolicibacterium smegmatis MC2 155
KEGG pathway msg00680
Class: Metabolism > Energy metabolism

Methane is metabolized principally by methanotrophs and methanogens in the global carbon cycle. Methanotrophs consume methane as the only source of carbon, while methanogens produce methane as a metabolic byproduct. Methylotrophs, which are microorganisms that can obtain energy for growth by oxidizing one-carbon compounds, such as methanol and methane, are situated between methanotrophs and methanogens. Methanogens can obtain energy for growth by converting a limited number of substrates to methane under anaerobic conditions. Three types of methanogenic pathways are known: CO2 to methane, methanol to methane, and acetate to methane. Methanogens use 2-mercaptoethanesulfonate (CoM; coenzyme M) as the terminal methyl carrier in methanogenesis and have four enzymes for CoM biosynthesis. Coenzyme B-Coenzyme M heterodisulfide reductase (Hdr), requiring for the final reaction steps of methanogenic pathway, is divided into two types: cytoplasmic HdrABC in most methanogens and membrane-bound HdrED in Methanosarcina species. In methanotrophs and methyltrophs methane is oxidized to form formaldehyde, which is at the diverging point for further oxidation to CO2 for energy source and assimilation for biosynthesis. There are three pathways that convert formaldehyde to C2 or C3 compounds: serine pathway, ribulose monophosphate pathway, and xylulose monophosphate pathway. The first two pathways are found in prokaryotes and the third is found in yeast. As a special case of methylotrophs, various amines can be used as carbon sources in trimethylamine metabolism.

Modules complete in this genome:
  Serine biosynthesis, glycerate-3P => serine (M00020)
